DTTP biosynthesis in Pilimelia terevasa

Class: Pyrimidine metabolism. Proteins placed by automatic annotation (unreviewed entries).

Member: thymidylate synthase (FAD) (EC 2.1.1.148). Genes: thyX (GCM10010124_20280, A0A8J3FKC3)
  dUMP + (6R)-5,10-methylene-5,6,7,8-tetrahydrofolate + NADPH + H(+) = dTMP + (6S)-5,6,7,8-tetrahydrofolate + NADP(+) [RHEA:29043]
